Peptidoglycan biosynthesis - Clostridium baratii
KEGG pathway cbv00550
Organism: Clostridium baratii (Prokaryotes > Bacteria > Clostridia > Clostridium)
Projected from a reference pathway through KEGG orthologs, so not all of it need apply to this organism.
Class: Metabolism > Glycan biosynthesis and metabolism

Peptidoglycan is a macromolecule made of long aminosugar strands cross-linked by short peptides. It forms the cell wall in bacteria surrounding the cytoplasmic membrane. The glycan strands are typically comprised of repeating N-acetylglucosamine (GlcNAc) and N-acetylmuramic acid (MurNAc) disaccharides. Each MurNAc is linked to a peptide of three to five amino acid residues. Disaccharide subunits are first assembled on the cytoplasmic side of the bacterial membrane on a polyisoprenoid anchor (lipid I and II). Polymerization of disaccharide subunits by transglycosylases and cross-linking of glycan strands by transpeptidases occur on the other side of the membrane. Bacterial cell wall biosynthesis inhibitors form a major class of antibiotics.

Reactions
UDP-N-acetyl-alpha-D-glucosamine => UDP-N-acetyl-3-(1-carboxyvinyl)-D-glucosamine. Phosphoenolpyruvate + UDP-N-acetyl-alpha-D-glucosamine <=> UDP-N-acetyl-3-(1-carboxyvinyl)-D-glucosamine + Orthophosphate (R00660, EC 2.5.1.7). Catalysed by UDP-N-acetylglucosamine 1-carboxyvinyltransferase: murA (U729_1034), murA (U729_1632).
UDP-N-acetyl-3-(1-carboxyvinyl)-D-glucosamine => UDP-N-acetylmuramate. UDP-N-acetylmuramate + NAD+ <=> UDP-N-acetyl-3-(1-carboxyvinyl)-D-glucosamine + NADH + H+ (R03191, EC 1.3.1.98). Catalysed by UDP-N-acetylmuramate dehydrogenase: murB (U729_770).
UDP-N-acetylmuramate => UDP-N-acetylmuramoyl-L-alanine. ATP + UDP-N-acetylmuramate + L-Alanine <=> ADP + Orthophosphate + UDP-N-acetylmuramoyl-L-alanine (R03193, EC 6.3.2.8). Catalysed by UDP-N-acetylmuramate--alanine ligase: murC (U729_1254).
UDP-N-acetylmuramoyl-L-alanine => UDP-N-acetylmuramoyl-L-alanyl-D-glutamate. ATP + UDP-N-acetylmuramoyl-L-alanine + D-Glutamate <=> ADP + Orthophosphate + UDP-N-acetylmuramoyl-L-alanyl-D-glutamate (R02783, EC 6.3.2.9). Catalysed by UDP-N-acetylmuramoylalanine--D-glutamate ligase: murD (U729_1292).
UDP-N-acetylmuramoyl-L-alanyl-gamma-D-glutamyl-L-lysine + D-Alanyl-D-alanine => UDPMurNAc(oyl-L-Ala-D-gamma-Glu-L-Lys-D-Ala-D-Ala). ATP + UDP-N-acetylmuramoyl-L-alanyl-gamma-D-glutamyl-L-lysine + D-Alanyl-D-alanine <=> ADP + Orthophosphate + UDPMurNAc(oyl-L-Ala-D-gamma-Glu-L-Lys-D-Ala-D-Ala) (R04573, EC 6.3.2.10). Catalysed by UDP-N-acetylmuramoyl-tripeptide--D-alanyl-D-alanine ligase: murF (U729_2871).
UDPMurNAc(oyl-L-Ala-D-gamma-Glu-L-Lys-D-Ala-D-Ala) + di-trans,poly-cis-Undecaprenyl phosphate => MurAc(oyl-L-Ala-D-gamma-Glu-L-Lys-D-Ala-D-Ala)-diphospho-undecaprenol. UDPMurNAc(oyl-L-Ala-D-gamma-Glu-L-Lys-D-Ala-D-Ala) + di-trans,poly-cis-Undecaprenyl phosphate <=> UMP + MurAc(oyl-L-Ala-D-gamma-Glu-L-Lys-D-Ala-D-Ala)-diphospho-undecaprenol (R05629, EC 2.7.8.13). Catalysed by phospho-N-acetylmuramoyl-pentapeptide-transferase: mraY (U729_2870).
MurAc(oyl-L-Ala-D-gamma-Glu-L-Lys-D-Ala-D-Ala)-diphospho-undecaprenol => Undecaprenyl-diphospho-N-acetylmuramoyl-(N-acetylglucosamine)-L-alanyl-gamma-D-glutamyl-L-lysyl-D-alanyl-D-alanine. MurAc(oyl-L-Ala-D-gamma-Glu-L-Lys-D-Ala-D-Ala)-diphospho-undecaprenol + UDP-N-acetyl-alpha-D-glucosamine <=> Undecaprenyl-diphospho-N-acetylmuramoyl-(N-acetylglucosamine)-L-alanyl-gamma-D-glutamyl-L-lysyl-D-alanyl-D-alanine + UDP (R05662, EC 2.4.1.227). Catalysed by UDP-N-acetylglucosamine--N-acetylmuramyl-(pentapeptide) pyrophosphoryl-undecaprenol N-acetylglucosamine transferase: murG (U729_97).
Undecaprenyl-diphospho-N-acetylmuramoyl-(N-acetylglucosamine)-L-alanyl-gamma-D-glutamyl-L-lysyl-D-alanyl-D-alanine => Undecaprenyl-diphospho-N-acetylmuramoyl-(N-acetylglucosamine)-L-alanyl-D-isoglutaminyl-L-lysyl-D-alanyl-D-alanine. ATP + Undecaprenyl-diphospho-N-acetylmuramoyl-(N-acetylglucosamine)-L-alanyl-gamma-D-glutamyl-L-lysyl-D-alanyl-D-alanine + Ammonia <=> ADP + Orthophosphate + Undecaprenyl-diphospho-N-acetylmuramoyl-(N-acetylglucosamine)-L-alanyl-D-isoglutaminyl-L-lysyl-D-alanyl-D-alanine (R05030, EC 6.3.5.13). Catalysed by lipid II isoglutaminyl synthase (glutamine-hydrolysing): U729_2017; lipid II isoglutaminyl synthase (glutamine-hydrolysing): U729_2018.
UDP-N-acetylmuramoyl-L-alanyl-D-glutamate => UDP-N-acetylmuramoyl-L-alanyl-gamma-D-glutamyl-meso-2,6-diaminopimelate. ATP + UDP-N-acetylmuramoyl-L-alanyl-D-glutamate + meso-2,6-Diaminoheptanedioate <=> ADP + Orthophosphate + UDP-N-acetylmuramoyl-L-alanyl-gamma-D-glutamyl-meso-2,6-diaminopimelate (R02788, EC 6.3.2.13). Catalysed by UDP-N-acetylmuramoyl-L-alanyl-D-glutamate--2,6-diaminopimelate ligase: murE (U729_2872).
UDP-N-acetylmuramoyl-L-alanyl-gamma-D-glutamyl-meso-2,6-diaminopimelate + D-Alanyl-D-alanine => UDP-N-acetylmuramoyl-L-alanyl-D-glutamyl-6-carboxy-L-lysyl-D-alanyl-D-alanine. ATP + UDP-N-acetylmuramoyl-L-alanyl-gamma-D-glutamyl-meso-2,6-diaminopimelate + D-Alanyl-D-alanine <=> ADP + Orthophosphate + UDP-N-acetylmuramoyl-L-alanyl-D-glutamyl-6-carboxy-L-lysyl-D-alanyl-D-alanine (R04617, EC 6.3.2.10). Catalysed by UDP-N-acetylmuramoyl-tripeptide--D-alanyl-D-alanine ligase: murF.
UDP-N-acetylmuramoyl-L-alanyl-D-glutamyl-6-carboxy-L-lysyl-D-alanyl-D-alanine + di-trans,poly-cis-Undecaprenyl phosphate => Undecaprenyl-diphospho-N-acetylmuramoyl-L-alanyl-D-glutamyl-meso-2,6-diaminopimeloyl-D-alanyl-D-alanine. UDP-N-acetylmuramoyl-L-alanyl-D-glutamyl-6-carboxy-L-lysyl-D-alanyl-D-alanine + di-trans,poly-cis-Undecaprenyl phosphate <=> UMP + Undecaprenyl-diphospho-N-acetylmuramoyl-L-alanyl-D-glutamyl-meso-2,6-diaminopimeloyl-D-alanyl-D-alanine (R05630, EC 2.7.8.13). Catalysed by phospho-N-acetylmuramoyl-pentapeptide-transferase: mraY.
Undecaprenyl-diphospho-N-acetylmuramoyl-L-alanyl-D-glutamyl-meso-2,6-diaminopimeloyl-D-alanyl-D-alanine => Undecaprenyl-diphospho-N-acetylmuramoyl-(N-acetylglucosamine)-L-alanyl-D-glutamyl-meso-2,6-diaminopimeloyl-D-alanyl-D-alanine. Undecaprenyl-diphospho-N-acetylmuramoyl-L-alanyl-D-glutamyl-meso-2,6-diaminopimeloyl-D-alanyl-D-alanine + UDP-N-acetyl-alpha-D-glucosamine <=> Undecaprenyl-diphospho-N-acetylmuramoyl-(N-acetylglucosamine)-L-alanyl-D-glutamyl-meso-2,6-diaminopimeloyl-D-alanyl-D-alanine + UDP (R05032, EC 2.4.1.227). Catalysed by UDP-N-acetylglucosamine--N-acetylmuramyl-(pentapeptide) pyrophosphoryl-undecaprenol N-acetylglucosamine transferase: murG.
UDP-N-acetyl-3-(1-carboxyvinyl)-D-glucosamine => UDP-N-acetylmuramate. UDP-N-acetylmuramate + NADP+ <=> UDP-N-acetyl-3-(1-carboxyvinyl)-D-glucosamine + NADPH + H+ (R03192, EC 1.3.1.98). Catalysed by UDP-N-acetylmuramate dehydrogenase: murB.
D-Alanine <=> D-Alanyl-D-alanine. ATP + 2 D-Alanine <=> ADP + Orthophosphate + D-Alanyl-D-alanine (R01150, EC 6.3.2.4). Catalysed by D-alanine-D-alanine ligase: U729_353.
trans,trans-Farnesyl diphosphate => di-trans,poly-cis-Undecaprenyl diphosphate. trans,trans-Farnesyl diphosphate + 8 Isopentenyl diphosphate <=> di-trans,poly-cis-Undecaprenyl diphosphate + 8 Diphosphate (R06447, EC 2.5.1.31). Catalysed by undecaprenyl diphosphate synthase: U729_152, uppS (U729_2798).
di-trans,poly-cis-Undecaprenyl diphosphate => di-trans,poly-cis-Undecaprenyl phosphate. di-trans,poly-cis-Undecaprenyl diphosphate + H2O <=> di-trans,poly-cis-Undecaprenyl phosphate + Orthophosphate (R05627, EC 3.6.1.27). Catalysed by undecaprenyl-diphosphatase: uppP (U729_2021); undecaprenyl-diphosphatase: U729_1180.

Other genes on the map
U729_1709: penicillin binding transpeptidase domain protein [K05515; EC 3.4.16.4]
mrdB (U729_1713): rod shape-determining protein RodA [K05837; EC 2.4.99.28]
U729_1729: D-alanyl-D-alanine carboxypeptidase family protein [K07258; EC 3.4.16.4]
U729_2015: D-Ala-D-Ala carboxypeptidase 3 family protein [K07258; EC 3.4.16.4]
U729_2163: D-alanyl-D-alanine carboxypeptidase family protein [K07260; EC 3.4.17.14]
U729_2680: D-alanyl-D-alanine carboxypeptidase family protein [K07258; EC 3.4.16.4]
U729_2685: D-alanyl-D-alanine carboxypeptidase family protein [K07258; EC 3.4.16.4]
ftsW (U729_2869): cell division protein FtsW [K03588; EC 2.4.99.28]
U729_2873: stage V sporulation protein D [K08384]
U729_3048: penicillin binding transpeptidase domain protein [K05366; EC 2.4.99.28, 3.4.16.4]
U729_772: penicillin binding transpeptidase domain protein [K05364]
U729_773: peptidoglycan glycosyltransferase [K03588; EC 2.4.99.28]

Compounds on the reference map, across all species
UDP-N-acetyl-alpha-D-glucosamine; D-Alanine; trans,trans-Farnesyl diphosphate; UDP-N-acetylmuramoyl-L-alanyl-D-glutamate; D-Alanyl-D-alanine; UDP-N-acetylmuramate; UDP-N-acetylmuramoyl-L-alanine; di-trans,poly-cis-Undecaprenyl diphosphate; UDP-N-acetyl-3-(1-carboxyvinyl)-D-glucosamine; UDPMurNAc(oyl-L-Ala-D-gamma-Glu-L-Lys-D-Ala-D-Ala); MurAc(oyl-L-Ala-D-gamma-Glu-L-Lys-D-Ala-D-Ala)-diphospho-undecaprenol; UDP-N-acetylmuramoyl-L-alanyl-gamma-D-glutamyl-meso-2,6-diaminopimelate; UDP-N-acetylmuramoyl-L-alanyl-D-glutamyl-6-carboxy-L-lysyl-D-alanyl-D-alanine; UDP-N-acetylmuramoyl-L-alanyl-gamma-D-glutamyl-L-lysine; Undecaprenyl-diphospho-N-acetylmuramoyl-(N-acetylglucosamine)-L-alanyl-gamma-D-glutamyl-L-lysyl-D-alanyl-D-alanine; Undecaprenyl-diphospho-N-acetylmuramoyl-(N-acetylglucosamine)-L-alanyl-D-isoglutaminyl-L-lysyl-D-alanyl-D-alanine; Undecaprenyl-diphospho-N-acetylmuramoyl-(N-acetylglucosamine)-L-alanyl-D-isoglutaminyl-L-lysyl-(glycyl)5-D-alanyl-D-alanine; Crosslinked peptidoglycan; Undecaprenyl-diphospho-N-acetylmuramoyl-L-alanyl-D-glutamyl-meso-2,6-diaminopimeloyl-D-alanyl-D-alanine; Undecaprenyl-diphospho-N-acetylmuramoyl-(N-acetylglucosamine)-L-alanyl-D-glutamyl-meso-2,6-diaminopimeloyl-D-alanyl-D-alanine; Undecaprenyl-diphospho-N-acetylmuramoyl-(N-acetylglucosamine)-L-alanyl-D-isoglutaminyl-L-lysyl-(glycyl)-D-alanyl-D-alanine; Undecaprenyl-diphospho-N-acetylmuramoyl-(N-acetylglucosamine)-L-alanyl-D-isoglutaminyl-L-lysyl-(glycyl)3-D-alanyl-D-alanine; Undecaprenyl-diphospho-N-acetylmuramoyl-(N-acetylglucosamine)-L-alanyl-gamma-D-glutamyl-L-lysyl-(L-alanyl-L-alanyl)-D-alanyl-D-alanine; Undecaprenyl-diphospho-N-acetylmuramoyl-(N-acetylglucosamine)-L-alanyl-gamma-D-glutamyl-L-lysyl-(L-alanyl)-D-alanyl-D-alanine; di-trans,poly-cis-Undecaprenyl phosphate; di-trans,poly-cis-Undecaprenol; UDP-N-acetyl-alpha-D-muramoyl-L-alanyl-L-glutamate

Related pathways
D-Amino acid metabolism; Amino sugar and nucleotide sugar metabolism; Terpenoid backbone biosynthesis
